One subsystem of EMBL GEMs Ahrensia kielensis DSM 5890, a genome-scale metabolic model of Ahrensia kielensis DSM 5890: 60 reactions and 68 genes.
The model file names no subsystems; reactions are grouped by the subsystem or pathway that their identifiers have in BiGG, VMH, KEGG or MetaCyc, so a group may be only a fragment of its pathway.

1. 2 Phosphoglycolate transport inout via proton symport
   H+ [extracellular space] + 2-Phosphoglycolate [extracellular space] <=> 2-Phosphoglycolate [cytosol] + H+ [cytosol]

2. 3  AMP transport inout via proton symport
   3'-AMP [extracellular space] + H+ [extracellular space] <=> H+ [cytosol] + 3'-AMP [cytosol]

3. 3  CMP transport in via proton symport
   3'-cmp [extracellular space] + H+ [extracellular space] <=> H+ [cytosol] + 3'-cmp [cytosol]

4. Guanosine 3  phsophate transport inout via proton symport
   3'-GMP [extracellular space] + H+ [extracellular space] <=> H+ [cytosol] + 3'-GMP [cytosol]

5. 3  UMP transport in via proton symport
   3'-UMP [extracellular space] + H+ [extracellular space] <=> H+ [cytosol] + 3'-UMP [cytosol]

6. 5 Methylthio D ribose transport inout via proton symport
   5-Methylthio-D-ribose [extracellular space] + H+ [extracellular space] <=> 5-Methylthio-D-ribose [cytosol] + H+ [cytosol]

7. 4 aminobenzoate extracellular to cytosol
   4-Aminobenzoate [extracellular space] <=> 4-Aminobenzoate [cytosol]

8. L asparagine reversible transport via proton symport
   L-Asparagine [extracellular space] + H+ [extracellular space] <=> L-Asparagine [cytosol] + H+ [cytosol]

9. Butanesulfonate transport via ABC system
   ATP [cytosol] + H2O [cytosol] + Butanesulfonate [extracellular space] => ADP [cytosol] + H+ [cytosol] + Phosphate [cytosol] + Butanesulfonate [cytosol]

10. Choline sulfate transport in via ABC system
   ATP [cytosol] + H2O [cytosol] + Choline sulfate [extracellular space] => ADP [cytosol] + H+ [cytosol] + Phosphate [cytosol] + Choline sulfate [cytosol]

11. Citrate transport in via Ni complex
   Citrate [extracellular space] + H+ [extracellular space] + Nickel [extracellular space] => Citrate [cytosol] + H+ [cytosol] + Nickel [cytosol]

12. Cobalt (Co+2) transport via diffusion (extracellular to cytoplasm)
   Co2+ [cytosol] <=> Co2+ [extracellular space]

13. Copper export via ATPase, EC 3.6.3.4
   ATP [cytosol] + Cu2+ [cytosol] + H2O [cytosol] => ADP [cytosol] + H+ [cytosol] + Phosphate [cytosol] + Cu2+ [extracellular space]
   Genes: WP_018688543.1

14. D-alanine transport via proton symport
   D-Alanine [extracellular space] + H+ [extracellular space] <=> D-Alanine [cytosol] + H+ [cytosol]
   Genes: WP_018687623.1

15. Dextrin transport in via proton symport
   H+ [extracellular space] + Dextrin [extracellular space] => H+ [cytosol] + Dextrin [cytosol]

16. D-serine transport via proton symport
   H+ [extracellular space] + D-Serine [extracellular space] <=> H+ [cytosol] + D-Serine [cytosol]
   Genes: WP_018687623.1

17. 1-deoxy-d-xyluose transport
   1-deoxy-D-xylulose [extracellular space] <=> 1-deoxy-D-xylulose [periplasm]

18. Ethanesulfonate transport via ABC system
   ATP [cytosol] + H2O [cytosol] + Ethanesulfonate [extracellular space] => ADP [cytosol] + H+ [cytosol] + Phosphate [cytosol] + Ethanesulfonate [cytosol]

19. Iron (II) transport via ABC system
   ATP [cytosol] + H2O [cytosol] + Fe2+ [extracellular space] => ADP [cytosol] + Fe2+ [cytosol] + H+ [cytosol] + Phosphate [cytosol]
   Genes: WP_018690156.1

20. D-fructose transport via PEP:Pyr PTS
   Phosphoenolpyruvate [cytosol] + D-Fructose [extracellular space] => D-Fructose 1-phosphate [cytosol] + Pyruvate [cytosol]
   Genes: WP_018688920.1 and WP_018689727.1 and WP_026317564.1

21. FUMt3
   Fumarate [cytosol] + H+ [extracellular space] => H+ [cytosol] + Fumarate [extracellular space]

22. D-galactonate transport via proton symport, reversible
   D-Galactonate [extracellular space] + H+ [extracellular space] <=> D-Galactonate [cytosol] + H+ [cytosol]

23. Galactarate transport in via proton symport
   H+ [extracellular space] + D Galactarate [extracellular space] => H+ [cytosol] + D Galactarate [cytosol]

24. D-glucose transport via ABC system, EC 3.6.3.17
   ATP [cytosol] + H2O [cytosol] + D-Glucose [extracellular space] => ADP [cytosol] + D-Glucose [cytosol] + H+ [cytosol] + Phosphate [cytosol]
   Genes: WP_018688147.1 and WP_018689800.1 and WP_026317218.1

25. L-glutamate transport via ABC system, EC 3.6.3.21
   ATP [cytosol] + H2O [cytosol] + L-Glutamate [extracellular space] => ADP [cytosol] + L-Glutamate [cytosol] + H+ [cytosol] + Phosphate [cytosol]
   Genes: WP_018688489.1 and WP_018689910.1

26. Glycine transport via ABC system
   ATP [cytosol] + H2O [cytosol] + Glycine [periplasm] => ADP [cytosol] + Glycine [cytosol] + H+ [cytosol] + Phosphate [cytosol]
   Genes: (WP_018687774.1 and WP_018687775.1 and WP_018687776.1 and WP_018687777.1) or (WP_018690248.1 and WP_018690249.1 and WP_018690250.1 and WP_018690251.1 and WP_018690252.1)

27. Glycine betaine transport via proton symport, reversible
   Glycine betaine [extracellular space] + H+ [extracellular space] <=> Glycine betaine [cytosol] + H+ [cytosol]
   Genes: WP_018689902.1 or WP_026317582.1

28. Sn-Glycerol 3-phosphate transport via ABC system, EC 3.6.3.20
   ATP [cytosol] + H2O [cytosol] + Glycerol 3-phosphate [extracellular space] => ADP [cytosol] + Glycerol 3-phosphate [cytosol] + H+ [cytosol] + Phosphate [cytosol]
   Genes: WP_018688225.1 and WP_018688226.1 and WP_018688227.1 and WP_018688228.1

29. Hexanesulfonate transport via ABC system
   ATP [cytosol] + H2O [cytosol] + Hexanesulfonate [extracellular space] => ADP [cytosol] + H+ [cytosol] + Phosphate [cytosol] + Hexanesulfonate [cytosol]

30. Isethionate transport via ABC system
   ATP [cytosol] + H2O [cytosol] + Isethionate [extracellular space] => ADP [cytosol] + H+ [cytosol] + Phosphate [cytosol] + Isethionate [cytosol]

31. L lysine transport out via proton antiport reversible
   L-Lysine [cytosol] + H+ [extracellular space] => H+ [cytosol] + L-Lysine [extracellular space]
   Genes: WP_018689839.1

32. D malate transport in via proton symport
   H+ [extracellular space] + D-Malate [extracellular space] => H+ [cytosol] + D-Malate [cytosol]

33. Malate HNa lactate antiporter
   L-Lactate [cytosol] + Sodium [cytosol] + 2 H+ [extracellular space] + L-Malate [extracellular space] => 2 H+ [cytosol] + L-Malate [cytosol] + L-Lactate [extracellular space] + Sodium [extracellular space]
   Genes: WP_018690310.1

34. Maltose transport via ABC system, EC 3.6.3.19
   ATP [cytosol] + H2O [cytosol] + Maltose [extracellular space] => ADP [cytosol] + H+ [cytosol] + Maltose [cytosol] + Phosphate [cytosol]
   Genes: WP_018688147.1 and WP_018689800.1 and WP_026317218.1

35. MALTHPabc
   ATP [cytosol] + H2O [cytosol] + Maltoheptaose [extracellular space] => ADP [cytosol] + H+ [cytosol] + Maltoheptaose [cytosol] + Phosphate [cytosol]
   Genes: WP_018688147.1 and WP_018689800.1 and WP_026317218.1

36. MAN1P transport inout via proton symport
   H+ [extracellular space] + D-Mannose 1-phosphate [extracellular space] <=> H+ [cytosol] + D-Mannose 1-phosphate [cytosol]

37. Magnesium transport in/out via permease (no H+)
   Magnesium [extracellular space] => Magnesium [cytosol]
   Genes: WP_018687624.1 or WP_018689017.1

38. Ammonia ireversible transport (periplasm)
   H+ [periplasm] + Ammonium [periplasm] => H+ [cytosol] + Ammonium [cytosol]
   Genes: WP_026317483.1

39. O-antigen unit (O5) translocase
   H+ [periplasm] + Undecaprenyl diphosphate galactose-rhamnose-mannose-abequose-acetyl [cytosol] => H+ [cytosol] + Undecaprenyl diphosphate galactose-rhamnose-mannose-abequose-acetyl [periplasm]

40. O-antigen unit (O5) translocase
   Undecaprenyl diphosphate galactose-rhamnose-mannose-abequose-acetyl [periplasm] => Undecaprenyl diphosphate galactose-rhamnose-mannose-abequose-acetyl [extracellular space]

41. Phosphate transport via ABC system, EC 3.6.3.27
   ATP [cytosol] + H2O [cytosol] + Phosphate [extracellular space] => ADP [cytosol] + H+ [cytosol] + 2 Phosphate [cytosol]
   Genes: WP_041951608.1 or (WP_018688759.1 and WP_018688760.1 and WP_018688761.1 and WP_041951608.1)

42. Putrescine transport via ABC system, EC 3.6.3.31
   ATP [cytosol] + H2O [cytosol] + Putrescine [extracellular space] => ADP [cytosol] + H+ [cytosol] + Phosphate [cytosol] + Putrescine [cytosol]
   Genes: (WP_018688661.1 and WP_018688662.1 and WP_018688664.1 and WP_026317295.1) or (WP_018688982.1 and WP_018689546.1 and WP_018689547.1 and WP_018690530.1)

43. Raffinose transport in via proton symport
   H+ [extracellular space] + Raffinose [extracellular space] => H+ [cytosol] + Raffinose [cytosol]

44. L-serine transport via ABC system (periplasm)
   ATP [cytosol] + H2O [cytosol] + L-Serine [periplasm] => ADP [cytosol] + H+ [cytosol] + Phosphate [cytosol] + L-Serine [cytosol]
   Genes: WP_018690248.1 and WP_018690249.1 and WP_018690250.1 and WP_018690251.1 and WP_018690252.1

45. Sulfate transport in via proton symport
   H+ [extracellular space] + Sulfate [extracellular space] => H+ [cytosol] + Sulfate [cytosol]
   Genes: WP_018687253.1 or WP_018689528.1

46. Spermidine transport via ABC system, EC 3.6.3.31
   ATP [cytosol] + H2O [cytosol] + Spermidine [extracellular space] => ADP [cytosol] + H+ [cytosol] + Phosphate [cytosol] + Spermidine [cytosol]
   Genes: WP_018688982.1 and WP_018689546.1 and WP_018689547.1 and WP_018690530.1

47. Sulfur diffusion
   Sulfur [extracellular space] <=> Sulfur [cytosol]
   Genes: none (spontaneous)

48. Sulfoacetate transport via ABC system
   ATP [cytosol] + H2O [cytosol] + Sulfoacetate [extracellular space] => ADP [cytosol] + H+ [cytosol] + Phosphate [cytosol] + Sulfoacetate [cytosol]

49. Sulfate transport via ABC system, EC 3.6.3.25
   ATP [cytosol] + H2O [cytosol] + Sulfate [extracellular space] => ADP [cytosol] + H+ [cytosol] + Phosphate [cytosol] + Sulfate [cytosol]
   Genes: WP_018689528.1

50. Tartrate/succinate antiporter
   Succinate [cytosol] + L-tartrate [extracellular space] <=> L-tartrate [cytosol] + Succinate [extracellular space]

51. Taurine transport via ABC system, EC 3.6.3.36
   ATP [cytosol] + H2O [cytosol] + Taurine [extracellular space] => ADP [cytosol] + H+ [cytosol] + Phosphate [cytosol] + Taurine [cytosol]
   Genes: WP_018688262.1 and WP_018688263.1 and WP_026317241.1

52. Thiamine transport via ABC system
   ATP [cytosol] + H2O [cytosol] + Thiamin [extracellular space] => ADP [cytosol] + H+ [cytosol] + Phosphate [cytosol] + Thiamin [cytosol]
   Genes: WP_018690190.1 and WP_026317550.1 and WP_026317551.1

53. Thymine transport inout via proton symport
   H+ [extracellular space] + Thymine [extracellular space] <=> H+ [cytosol] + Thymine [cytosol]

54. Trehalose  transport via ABC system
   ATP [cytosol] + H2O [cytosol] + Trehalose [extracellular space] => ADP [cytosol] + H+ [cytosol] + Phosphate [cytosol] + Trehalose [cytosol]
   Genes: WP_018688147.1 and WP_018689800.1 and WP_026317218.1

55. Trehalose transport via PEP:Pyr PTS, EC 2.7.1.69
   Phosphoenolpyruvate [cytosol] + Trehalose [extracellular space] => Pyruvate [cytosol] + Alpha,alpha'-Trehalose 6-phosphate [cytosol]

56. Thiosulfate transport via ABC system, EC 3.6.3.25
   ATP [cytosol] + H2O [cytosol] + Thiosulfate [extracellular space] => ADP [cytosol] + H+ [cytosol] + Phosphate [cytosol] + Thiosulfate [cytosol]
   Genes: WP_018689528.1

57. Xanthine transport in via proton symport
   H+ [extracellular space] + Xanthine [extracellular space] => H+ [cytosol] + Xanthine [cytosol]
   Genes: WP_018688275.1

58. D-xylose transport via ABC system
   ATP [cytosol] + H2O [cytosol] + D-Xylose [extracellular space] => ADP [cytosol] + H+ [cytosol] + Phosphate [cytosol] + D-Xylose [cytosol]
   Genes: (WP_018687258.1 and WP_018690444.1 and WP_018690445.1) or (WP_018688147.1 and WP_018689800.1 and WP_026317218.1) or (WP_018689281.1 and WP_018689572.1 and WP_018690426.1)

59. D-ribose transport via ABC system, EC 3.6.3.17
   ATP [cytosol] + H2O [cytosol] + D-Ribose [extracellular space] => ADP [cytosol] + H+ [cytosol] + Phosphate [cytosol] + D-Ribose [cytosol]
   Genes: (WP_018688147.1 and WP_018689800.1 and WP_026317218.1) or (WP_018687812.1 and WP_018690317.1 and WP_018690318.1 and WP_018690319.1) or (WP_018689269.1 and WP_018689519.1 and WP_018690362.1 and WP_041951696.1) or (WP_018689313.1 and WP_018689519.1 and WP_018690362.1 and WP_018690427.1)

60. D ribose transport out via ABC system
   ATP [cytosol] + H2O [cytosol] + D-Ribose [cytosol] => ADP [cytosol] + H+ [cytosol] + Phosphate [cytosol] + D-Ribose [extracellular space]
   Genes: WP_018689269.1 and WP_018689519.1 and WP_018690362.1 and WP_041951696.1

Subsystem: Transport